2-deoxy-D-ribose 1-phosphate degradation in Pyramidobacter porci

Class: Carbohydrate degradation. Proteins placed by automatic annotation (unreviewed entries).

Sub-pathway: D-glyceraldehyde 3-phosphate and acetaldehyde from 2-deoxy-alpha-D-ribose 1-phosphate
Step 2 of 2: deoxyribose-phosphate aldolase (EC 4.1.2.4). Genes: deoC (FYJ74_10200, A0A6L5YFK1)
  2-deoxy-D-ribose 5-phosphate = D-glyceraldehyde 3-phosphate + acetaldehyde [RHEA:12821]
